AGORA2 Olsenella profusa F019501: Fructose and mannose metabolism
Organism: Olsenella profusa F019501
13 reactions and 15 genes.
Reactions are grouped by the subsystem they have in other AGORA2 strains.

1. D-Fructose 1-Phosphate D-Glyceraldehyde-3-Phosphate-Lyase (FBA2), EC 4.1.2.13
   D-Fructose 1-phosphate <=> Dihydroxyacetone phosphate + D-Glyceraldehyde  (cytoplasm)
   Genes: g.207382.CDS.1109 or g.207382.CDS.2246 or g.207382.CDS.593

2. Rhamnulose-1-phosphate aldolase (RMPA), EC 4.1.2.19
   L-Rhamnulose 1-phosphate <=> Dihydroxyacetone phosphate + (S)-lactaldehyde  (cytoplasm)
   Genes: g.207382.CDS.920

3. Triokinase (TRIOK), EC 2.7.1.28
   ATP + D-Glyceraldehyde => ADP + Glyceraldehyde 3-phosphate + H+  (cytoplasm)
   Genes: g.207382.CDS.14

4. Fucokinase (FK), EC 2.7.1.52
   ATP + L-fucose => ADP + L-Fucose 1-phosphate + H+  (cytoplasm)
   Genes: g.207382.CDS.1359 or g.207382.CDS.208

5. Hexokinase (D-Mannose:ATP) (HEX4), EC 2.7.1.1, 2.7.1.7
   ATP + D-Mannose => ADP + H+ + D-Mannose 6-phosphate  (cytoplasm)

6. Mannose-6-Phosphate Isomerase (MAN6PI), EC 5.3.1.8
   D-Mannose 6-phosphate <=> D-Fructose 6-phosphate  (cytoplasm)
   Genes: g.207382.CDS.1718

7. D-Fructose-6-phosphate D-erythrose-4-phosphate-lyase (F6PE4PL), EC 4.1.2.22
   D-Fructose 6-phosphate + phosphate => Acetyl phosphate + D-Erythrose 4-phosphate + H2O  (cytoplasm)
   Genes: g.207382.CDS.920

8. mannitol-1-phosphate 5-dehydrogenase (M1PD), EC 1.1.1.17
   D-Mannitol 1-phosphate + NAD+ <=> D-Fructose 6-phosphate + H+ + NADH  (cytoplasm)

9. Phosphomannomutase (PMANM), EC 5.4.2.8
   D-Mannose 1-phosphate <=> D-Mannose 6-phosphate  (cytoplasm)
   Genes: g.207382.CDS.2377

10. Alpha-galactosidase (EC 3.2.1.22) (MANA4)
   H2O + mannotriose (beta-1,4) <=> D-Galactose + Melibiose  (cytoplasm)
   Genes: g.207382.CDS.209

11. L-sorbose 1-phosphate reductase (SRBL1PR), EC 1.1.1.-
   NADPH + L-Sorbose 1-phosphate <=> NADP+ + D-Sorbitol 6-phosphate  (cytoplasm)
   Genes: g.207382.CDS.2407 or g.207382.CDS.1837

12. xylose isomerase (XYLI2), EC 5.3.1.5
   D-glucose <=> D-Fructose  (cytoplasm)
   Genes: g.207382.CDS.987

13. Hexokinase (D-Fructose:ATP) (HEX7), EC 2.7.1.1, 2.7.1.4
   ATP + D-Fructose => ADP + D-Fructose 6-phosphate + H+  (cytoplasm)
   Genes: g.207382.CDS.263 or g.207382.CDS.1545

Genes: g.207382.CDS.920, g.207382.CDS.1109, g.207382.CDS.2246, g.207382.CDS.593, g.207382.CDS.1359, g.207382.CDS.208, g.207382.CDS.263, g.207382.CDS.1545, g.207382.CDS.1718, g.207382.CDS.209, g.207382.CDS.2377, g.207382.CDS.2407, g.207382.CDS.1837, g.207382.CDS.14, g.207382.CDS.987